A KEGG organism pathway
Organism: Sphingomonas paeninsulae (Prokaryotes > Bacteria > Alphaproteobacteria > Sphingomonas)
Derived from the reference map by orthology, which does not show that the pathway is active here.

Reactions
  Palmitoyl-CoA => Hexadecanoic acid. Palmitoyl-CoA + H2O <=> CoA + Hexadecanoic acid (R01274, EC 3.1.2.2, 3.1.2.20, 3.1.2.-). Catalysed by acyl-CoA thioesterase I: D3Y57_10210; acyl-CoA thioesterase II: D3Y57_03445, D3Y57_03460; acyl-CoA thioesterase: D3Y57_13475.

Name of this pathway: Biosynthesis of unsaturated fatty acids - Sphingomonas paeninsulae
KEGG pathway spha01040
Class: Metabolism > Lipid metabolism
